Organism: Encephalitozoon intestinalis ATCC 50506. Proteins placed by automatic annotation (unreviewed entries).

Sub-pathway: isopentenyl diphosphate from (R)-mevalonate
Step 3 of 3: diphosphomevalonate decarboxylase (EC 4.1.1.33). Genes: Eint_060410 (E0S7H0)
  (R)-5-diphosphomevalonate + ATP = isopentenyl diphosphate + ADP + CO2 + phosphate [RHEA:23732]

Not placed at a step:
Other members. Genes: Eint_091800 (E0S965)

Pathway: isopentenyl diphosphate biosynthesis via mevalonate pathway (isoprenoid biosynthesis) in Encephalitozoon intestinalis ATCC 50506.
